Protoheme biosynthesis in Secundilactobacillus collinoides

Class: Porphyrin-containing compound metabolism. Proteins placed by automatic annotation (unreviewed entries).

Member: coproporphyrin ferrochelatase (EC 4.99.1.9). Genes: cpfC (TY91_13215, A0A161XS91)
  Fe-coproporphyrin III + 2 H(+) = coproporphyrin III + Fe(2+) [RHEA:49572]
